L-homocysteine biosynthesis in Sphingobacterium deserti

Class: Amino-acid biosynthesis. Proteins placed by automatic annotation (unreviewed entries).

Sub-pathway: L-homocysteine from S-adenosyl-L-homocysteine
Step 1 of 1: adenosylhomocysteinase (EC 3.13.2.1). Genes: ahcY (DI53_0752, A0A0B8T359)
  S-adenosyl-L-homocysteine + H2O = L-homocysteine + adenosine [RHEA:21708]
